Selenocysteinyl-tRNA(Sec) biosynthesis in Tepidiforma thermophila

Class: Aminoacyl-tRNA biosynthesis. Proteins placed by automatic annotation (unreviewed entries).

Sub-pathway: L-seryl-tRNA(Sec) from L-serine and tRNA(Sec)
Step 1 of 1: serine--tRNA ligase (EC 6.1.1.11). Genes: serS (A9A59_1906, A0A2A9HIK8)
  tRNA(Sec) + L-serine + ATP = L-seryl-tRNA(Sec) + AMP + diphosphate + H(+) [RHEA:42580]
  tRNA(Ser) + L-serine + ATP = L-seryl-tRNA(Ser) + AMP + diphosphate + H(+) [RHEA:12292]
